Organism: Halorientalis pallida. Proteins placed by automatic annotation (unreviewed entries).

Member: 7,8-didemethyl-8-hydroxy-5-deazariboflavin synthase (EC 4.3.1.32). Genes: cofG (EAF64_04990, A0A498L0Z0)
  5-amino-5-(4-hydroxybenzyl)-6-(D-ribitylimino)-5,6-dihydrouracil + S-adenosyl-L-methionine = 7,8-didemethyl-8-hydroxy-5-deazariboflavin + 5'-deoxyadenosine + L-methionine + NH4(+) + H(+) [RHEA:55204]

Pathway: coenzyme F0 biosynthesis (cofactor biosynthesis) in Halorientalis pallida.
